L-homocysteine biosynthesis in Pneumocystis jirovecii RU7

Class: Amino-acid biosynthesis. Proteins placed by automatic annotation (unreviewed entries).

Sub-pathway: L-homocysteine from S-adenosyl-L-homocysteine
Step 1 of 1: adenosylhomocysteinase (EC 3.13.2.1). Genes: T551_03089 (A0A0W4ZGV0)
  S-adenosyl-L-homocysteine + H2O = L-homocysteine + adenosine [RHEA:21708]
